Entner-Doudoroff pathway in Dyella marensis

Class: Carbohydrate metabolism. Proteins placed by automatic annotation (unreviewed entries).

Member: phosphogluconate dehydratase (EC 4.2.1.12). Genes: edd (SAMN02799615_03627, A0A1I2ITL8)
  6-phospho-D-gluconate = 2-dehydro-3-deoxy-6-phospho-D-gluconate + H2O [RHEA:17277]
